Organism: Caproicibacterium amylolyticum LBM18003, genome GCF_014467055.1 (Clostridia); 10 of 18 orthologous groups of one pathway present.

- GpsA, Glycerol-3-phosphate dehydrogenase (COG0240; EC 1.1.1.94): H6X83_RS08335 (WP_212506038.1, 319 aa)
  (1) sn-glycerol 3-phosphate + NAD(+) = dihydroxyacetone phosphate + NADH + H(+). (2) sn-glycerol 3-phosphate + NADP(+) = dihydroxyacetone phosphate + NADPH + H(+)
- GldA, Glycerol dehydrogenase (COG0371; EC 1.1.1.6): H6X83_RS05300 (WP_212508105.1, 420 aa), H6X83_RS12605 (WP_212506810.1, 361 aa)
  glycerol + NAD(+) = dihydroxyacetone + NADH + H(+)
- Idi, Isopentenyldiphosphate isomerase (COG1443; EC 5.3.3.2): H6X83_RS02720 (WP_281391044.1, 170 aa)
  isopentenyl diphosphate = dimethylallyl diphosphate
- Dxr, 1-deoxy-D-xylulose 5-phosphate reductoisomerase (COG0743; EC 1.1.1.267): H6X83_RS06975 (WP_212508397.1, 380 aa)
  2-C-methyl-D-erythritol 4-phosphate + NADP(+) = 1-deoxy-D-xylulose 5-phosphate + NADPH + H(+)
- IspA, Geranylgeranyl pyrophosphate synthase (COG0142; EC 2.5.1.10): H6X83_RS08925 (WP_212506145.1, 299 aa)
  isopentenyl diphosphate + (2E)-geranyl diphosphate = (2E,6E)-farnesyl diphosphate + diphosphate
- IspD, 2-C-methyl-D-erythritol 4-phosphate cytidylyltransferase (COG1211; EC 2.7.7.60): H6X83_RS02935 (WP_212507684.1, 224 aa)
  2-C-methyl-D-erythritol 4-phosphate + CTP + H(+) = 4-CDP-2-C-methyl-D-erythritol + diphosphate
- IspE, 4-diphosphocytidyl-2-C-methyl-D-erythritol 2-phosphate synthase (COG1947; EC 2.7.1.148): H6X83_RS09120 (WP_212506181.1, 293 aa)
  4-CDP-2-C-methyl-D-erythritol + ATP = 4-CDP-2-C-methyl-D-erythritol 2-phosphate + ADP + H(+)
- IspF, 2-C-methyl-D-erythritol 2,4-cyclodiphosphate synthase (COG0245; EC 4.6.1.12): H6X83_RS02940 (WP_212507685.1, 155 aa)
  4-CDP-2-C-methyl-D-erythritol 2-phosphate = 2-C-methyl-D-erythritol 2,4-cyclic diphosphate + CMP
- IspG, 4-hydroxy-3-methylbut-2-enyl diphosphate synthase IspG/GcpE (COG0821; EC 1.17.7.1;EC 1.17.7.3): H6X83_RS06965 (WP_212508396.1, 347 aa)
  (2E)-4-hydroxy-3-methylbut-2-enyl diphosphate + 2 oxidized [2Fe-2S]-[ferredoxin] + H2O = 2-C-methyl-D-erythritol 2,4-cyclic diphosphate + 2 reduced [2Fe-2S]-[ferredoxin] + H(+); (2E)-4-hydroxy-3-methylbut-2-enyl diphosphate + oxidized [flavodoxin] + H2O + 2 H(+) = 2-C-methyl-D-erythritol 2,4-cyclic diphosphate + reduced [flavodoxin]
- IspH, 4-Hydroxy-3-methylbut-2-enyl diphosphate reductase IspH (COG0761; EC 1.17.7.4): H6X83_RS07325 (WP_212505856.1, 657 aa)
  (1) isopentenyl diphosphate + 2 oxidized [2Fe-2S]-[ferredoxin] + H2O = (2E)-4-hydroxy-3-methylbut-2-enyl diphosphate + 2 reduced [2Fe-2S]-[ferredoxin] + 2 H(+). (2) dimethylallyl diphosphate + 2 oxidized [2Fe-2S]-[ferredoxin] + H2O = (2E)-4-hydroxy-3-methylbut-2-enyl diphosphate + 2 reduced [2Fe-2S]-[ferredoxin] + 2 H(+)
Not found in this genome: GlpA (COG0578), DAK1 (COG2376), PksG (COG3425), HMG1 (COG1257), ERG12 (COG1577), ERG8 (COG3890), MVD1 (COG3407), LldD (COG1304)

Pathway or system: Isoprenoid biosynthesis.
